Organism: Cucumis sativus
Source: MapMan bin assignment (MapMan store resource 536)

Genes assigned to this bin (1):
- csav3_7g008690

MapMan bin: Protein modification > targeting peptide maturation > mitochondrion > targeting peptid degrading peptidase (PreP)
Identifier: 18.11.2.6
Parent bin: Protein modification > targeting peptide maturation > mitochondrion
